# Cellular respiration > glycolysis > cytosolic glycolysis > phosphofructokinase activities > ATP-dependent phosphofructokinase

Organism: Medicago truncatula
Source: MapMan bin assignment (PLAZA 5.0)

Genes assigned to this bin (5):
Medtr1g090300, Medtr2g100710, Medtr3g110395, Medtr6g090130, Medtr8g102190

Identifier: 2.1.1.1.1
Parent bin: Cellular respiration > glycolysis > cytosolic glycolysis > phosphofructokinase activities
